EMBL GEMs Cecembia lonarensis LW9: Reactions with no subsystem
Organism: Cecembia lonarensis LW9
20 reactions and 13 genes.

- 4-Carboxymuconolactone -> CO2 + H+ + 5-Oxo-4,5-dihydrofuran-2-acetate in the cytosol. 4 carboxymuconolactone decarboxylase (EC 4.1.1.44), encoded by WP_009185177.1.
- O-Acetyl-L-serine + Thiosulfate -> Acetate + S-Sulfo-L-cysteine in the cytosol. CYSS2 (EC 2.5.1.47), encoded by WP_009185835.1.
- L-Glutamate + Mercaptopyruvate -> 2-Oxoglutarate + L-Cysteine in the cytosol. Cysteine transaminase irreversible (EC 2.6.1.3), no gene assigned.
- L-Cysteine + H+ + Nicotinamide adenine dinucleotide phosphate - reduced -> L-Alanine + Hydrogen sulfide + Nicotinamide adenine dinucleotide phosphate in the cytosol. Cysteine lyase (nadph), encoded by WP_009184589.1.
- 0.000215957 10-Formyltetrahydrofolate + 0.497466 L-Alanine + 0.000215957 S-Adenosyl-L-methionine + 0.286451 L-Arginine + 0.233442 L-Asparagine + 0.233442 L-Aspartate + 52.4155 ATP + 0.00504062 Calcium + 0.00504062 Chloride + 0.000557809 Coenzyme A + 9.68419e-05 Co2+ + 0.129292 CTP + 0.000686609 Cu2+ + 0.0886878 L-Cysteine + 0.0253397 DATP + 0.0261638 DCTP + 0.0261638 DGTP + 0.0253397 DTTP + 0.000215957 Flavin adenine dinucleotide oxidized + 0.00650293 Fe2+ + 0.00756142 Fe3+ + 0.254849 L-Glutamine + 0.254849 L-Glutamate + 0.59329 Glycine + 0.208303 GTP + 47.0666 H2O + 0.0917461 L-Histidine + 0.281354 L-Isoleucine + 0.189029 Potassium + 0.436303 L-Leucine + 0.332324 L-Lysine + 0.148832 L-Methionine + 0.00840103 Magnesium + 0.000215957 5,10-Methylenetetrahydrofolate + 0.000669178 Mn2+ + 9.68419e-05 Menaquinol 8 + 0.00177318 Nicotinamide adenine dinucleotide + 0.000432883 Nicotinamide adenine dinucleotide phosphate + 0.179414 L-Phenylalanine + 0.214074 L-Proline + 0.000215957 Pyridoxal 5'-phosphate + 0.000215957 Riboflavin + 0.208977 L-Serine + 0.004201 Sulfate + 0.000215957 5,6,7,8-Tetrahydrofolate + 0.000215957 Thiamine diphosphate + 0.245675 L-Threonine + 0.0550478 L-Tryptophan + 0.133541 L-Tyrosine + 0.0968419 Undecaprenyl-diphospho-N-acetylmuramoyl-(N-acetylglucosamine)-L-ala-D-glu-meso-2,6-diaminopimeloyl-D-ala-D-ala + 0.139553 UTP + 0.409798 L-Valine + 0.000330231 Zinc -> 52.2462 ADP + 52.2462 H+ + 52.242 Phosphate + 0.749462 Diphosphate in the cytosol. Biomass reaction, no gene assigned.
- L-Homocysteine + L-Serine -> H2O + L Cystathionine in the cytosol. Cystathionine b synthase, no gene assigned.
- H2O + L Cystathionine -> 2-Oxobutanoate + L-Cysteine + Ammonium in the cytosol. Cystathionine g lyase, encoded by WP_009185237.1.
- (S)-3-Hydroxydodecanoyl-CoA <-> H2O + Trans Dodec 2 enoyl CoA in the cytosol. 3 hydroxyacyl CoA dehydratase  3 hydroxydodecanoyl CoA, no gene assigned.
- Oxidized glutathione + 2 H2O <-> 2 Reduced glutathione + Hydrogen peroxide in the extracellular space. Glutathione peroxidase, encoded by WP_009185212.1.
- Acetoacetyl-CoA + H+ + Nicotinamide adenine dinucleotide - reduced <-> Nicotinamide adenine dinucleotide + S 3 Hydroxybutyryl CoA in the cytosol. 3 hydroxyacyl CoA dehydrogenase  acetoacetyl CoA, encoded by WP_009185166.1 or WP_009185566.1.
- S 3 Hydroxybutyryl CoA <-> Crotonoyl-CoA + H2O in the cytosol. 3 hydroxyacyl CoA dehydratase  3 hydroxybutanoyl CoA, no gene assigned.
- 5-Formamido-1-(5-phospho-D-ribosyl)imidazole-4-carboxamide -> H2O + IMP in the cytosol. IMP cyclohydrolase (EC 3.5.4.10), encoded by WP_009184509.1.
- (S)-2-Acetolactate + H+ + Nicotinamide adenine dinucleotide phosphate - reduced -> (R)-2,3-Dihydroxy-3-methylbutanoate + Nicotinamide adenine dinucleotide phosphate in the cytosol. Acetohydroxy acid isomeroreductase (EC 1.1.1.86), no gene assigned.
- Nicotinate D-ribonucleotide + Diphosphate <-> H+ + Nicotinate + 5-Phospho-alpha-D-ribose 1-diphosphate in the cytosol. Nicotinate phosphoribosyltransferase, encoded by WP_009186616.1.
- H2O + 2-Oxopent-4-enoate -> 4-Hydroxy-2-oxopentanoate in the cytosol. OP4ENH3 (EC 4.2.1.80), no gene assigned.
- D-Glucosamine 6-phosphate -> D-Glucosamine 1-phosphate in the cytosol. Phosphoglucosamine mutase (EC 5.4.2.10), no gene assigned.
- 3-Phospho-D-glyceroyl phosphate + ADP <-> 3-Phospho-D-glycerate + ATP in the cytosol. Phosphoglycerate kinase, encoded by WP_009184473.1.
- 3-Phospho-D-glycerate <-> D-Glycerate 2-phosphate in the cytosol. Phosphoglycerate mutase (EC 5.4.2.12), encoded by WP_009184135.1.
- D-Glucose 6-phosphate + H2O -> D-Glucose + Phosphate in the cytosol. PPGKr (EC 3.1.3.9), encoded by WP_009186165.1.
- D-Fructose -> D-Glucose in the cytosol. Xylose isomerase (EC 5.3.1.5), encoded by WP_009186695.1.